L-phenylalanine biosynthesis in Ramlibacter montanisoli

Class: Amino-acid biosynthesis. Proteins placed by automatic annotation (unreviewed entries).

Sub-pathway: phenylpyruvate from prephenate
Step 1 of 1: prephenate dehydratase (EC 4.2.1.51); chorismate mutase (EC 5.4.99.5). Genes: pheA (HK415_11755, A0A849KHY7)
  prephenate + H(+) = 3-phenylpyruvate + CO2 + H2O [RHEA:21648]
  chorismate = prephenate [RHEA:13897]
